# Protein homeostasis > autophagy > initiation complex > multifunctional scaffold component ATG11

Organism: Setaria viridis
Source: MapMan bin assignment (PLAZA 5.0)

Genes assigned to this bin (1):
- LOC117847499 (autophagy-related protein 11)

Identifier: 19.3.1.3
Parent bin: Protein homeostasis > autophagy > initiation complex
